(R)-pantothenate biosynthesis in Duganella alba

Class: Cofactor biosynthesis. Proteins placed by automatic annotation (unreviewed entries).

Sub-pathway: (R)-pantoate from 3-methyl-2-oxobutanoate
Step 1 of 2: 3-methyl-2-oxobutanoate hydroxymethyltransferase (EC 2.1.2.11). Genes: panB (GJ697_11775, A0A6L5QFH6)
  (6R)-5,10-methylene-5,6,7,8-tetrahydrofolate + 3-methyl-2-oxobutanoate + H2O = 2-dehydropantoate + (6S)-5,6,7,8-tetrahydrofolate [RHEA:11824]
Step 2 of 2: 2-dehydropantoate 2-reductase (EC 1.1.1.169). Genes: panE (GJ697_16200, A0A6L5QHT5)
  (R)-pantoate + NADP(+) = 2-dehydropantoate + NADPH + H(+) [RHEA:16233]

Sub-pathway: beta-alanine from L-aspartate
Step 1 of 1: aspartate 1-decarboxylase (EC 4.1.1.11). Genes: panD (GJ697_08860, A0A6L5QE58)
  L-aspartate + H(+) = beta-alanine + CO2 [RHEA:19497]

Sub-pathway: (R)-pantothenate from (R)-pantoate and beta-alanine
Step 1 of 1: pantoate--beta-alanine ligase (AMP-forming) (EC 6.3.2.1). Genes: panC (GJ697_23705, A0A6L5QM44)
  (R)-pantoate + beta-alanine + ATP = (R)-pantothenate + AMP + diphosphate + H(+) [RHEA:10912]
